Organism: Ruegeria pomeroyi DSS-3. Proteins placed by automatic annotation (unreviewed entries).

Sub-pathway: S-methyl-5-thio-alpha-D-ribose 1-phosphate from S-methyl-5'-thioadenosine (phosphorylase route)
Step 1 of 1: S-methyl-5'-thioadenosine phosphorylase (EC 2.4.2.28). Genes: mtaP (SPO3060, Q5LNZ2)
  S-methyl-5'-thioadenosine + phosphate = 5-(methylsulfanyl)-alpha-D-ribose 1-phosphate + adenine [RHEA:11852]

Pathway: L-methionine biosynthesis via salvage pathway (amino-acid biosynthesis) in Ruegeria pomeroyi DSS-3.
